AMP biosynthesis via salvage pathway in Streptomyces finlayi

Class: Purine metabolism. Proteins placed by automatic annotation (unreviewed entries).

Sub-pathway: AMP from ADP
Step 1 of 1: adenylate kinase (EC 2.7.4.3). Genes: adk (F0344_13845, A0A7G7BJQ1)
  AMP + ATP = 2 ADP [RHEA:12973]

Sub-pathway: AMP from adenine
Step 1 of 1: adenine phosphoribosyltransferase (EC 2.4.2.7). Genes: apt (F0344_31010, A0A7G7BSY1)
  AMP + diphosphate = 5-phospho-alpha-D-ribose 1-diphosphate + adenine [RHEA:16609]
